UDP-N-acetyl-alpha-D-glucosamine biosynthesis in Caloramator quimbayensis

Class: Nucleotide-sugar biosynthesis. Proteins placed by automatic annotation (unreviewed entries).

Sub-pathway: UDP-N-acetyl-alpha-D-glucosamine from N-acetyl-alpha-D-glucosamine 1-phosphate
Step 1 of 1: UDP-N-acetylglucosamine diphosphorylase (EC 2.7.7.23); glucosamine-1-phosphate N-acetyltransferase (EC 2.3.1.157). Genes: glmU (SAMN05443428_11822, A0A1T4Y185)
  N-acetyl-alpha-D-glucosamine 1-phosphate + UTP + H(+) = UDP-N-acetyl-alpha-D-glucosamine + diphosphate [RHEA:13509]
  alpha-D-glucosamine 1-phosphate + acetyl-CoA = N-acetyl-alpha-D-glucosamine 1-phosphate + CoA + H(+) [RHEA:13725]
